# RNA biosynthesis > transcriptional regulation > C2C2 transcription factor superfamily > GATA trancription factor families > transcription factor (C-GATA)

Organism: Oryza sativa ssp. japonica
Source: MapMan bin assignment (PLAZA 5.0)

Genes assigned to this bin (4):
- LOC4334019 (GATA transcription factor 19-like)
- LOC4328300 (GATA transcription factor 17-like)
- LOC4333738 (GATA transcription factor 18-like)
- LOC4341953 (GATA transcription factor 20-like)

Identifier: 15.5.1.3.2
Parent bin: RNA biosynthesis > transcriptional regulation > C2C2 transcription factor superfamily > GATA trancription factor families
